# Cellular respiration > oxidative phosphorylation > NADH dehydrogenase complex > non-core modules > alpha subcomplex > component NDUFA6/B14

Organism: Beta vulgaris subsp. vulgaris
Source: MapMan bin assignment (MapMan store resource 534)

Genes assigned to this bin (1):
- bv2_041840_kcea

Identifier: 2.4.1.4.1.5
Parent bin: Cellular respiration > oxidative phosphorylation > NADH dehydrogenase complex > non-core modules > alpha subcomplex
